A KEGG organism pathway
Organism: Kribbella qitaiheensis (Prokaryotes > Bacteria > Actinomycetota > Kribbella)
Projected from a reference pathway through KEGG orthologs, so not all of it need apply to this organism.

## Reactions
* L-4-Hydroxyphenylglycine + L-Arginine + L-Serine => Nocardicin G. 5 ATP + 3 L-4-Hydroxyphenylglycine + L-Arginine + L-Serine + H2O <=> 5 AMP + 5 Diphosphate + Nocardicin G + L-4-Hydroxyphenylglycyl-L-arginine (R10880). Catalysed by MbtH protein: F1D05_02705, F1D05_02820, F1D05_30890, F1D05_30940.
* L-Aspartate => 4-Phospho-L-aspartate. ATP + L-Aspartate <=> ADP + 4-Phospho-L-aspartate (R00480, EC 2.7.2.4). Catalysed by aspartate kinase: F1D05_22795.
* Sulfate => Adenylyl sulfate. ATP + Sulfate <=> Diphosphate + Adenylyl sulfate (R00529, EC 2.7.7.4). Catalysed by sulfate adenylyltransferase subunit 1: F1D05_05550, cysN (F1D05_34005); sulfate adenylyltransferase subunit 2: cysD (F1D05_05545), cysD (F1D05_34000); sulfate adenylyltransferase: cysC (F1D05_34115).
* Pyruvate + L-Aspartate 4-semialdehyde => (2S,4S)-4-Hydroxy-2,3,4,5-tetrahydrodipicolinate. L-Aspartate 4-semialdehyde + Pyruvate <=> (2S,4S)-4-Hydroxy-2,3,4,5-tetrahydrodipicolinate + H2O (R10147, EC 4.3.3.7). Catalysed by 4-hydroxy-tetrahydrodipicolinate synthase: F1D05_04530, dapA (F1D05_35320).
* (2S,4S)-4-Hydroxy-2,3,4,5-tetrahydrodipicolinate => 2,3,4,5-Tetrahydrodipicolinate. 2,3,4,5-Tetrahydrodipicolinate + NAD+ + H2O <=> (2S,4S)-4-Hydroxy-2,3,4,5-tetrahydrodipicolinate + NADH + H+ (R04198, EC 1.17.1.8). Catalysed by 4-hydroxy-tetrahydrodipicolinate reductase: F1D05_35240.
* (2S,4S)-4-Hydroxy-2,3,4,5-tetrahydrodipicolinate => 2,3,4,5-Tetrahydrodipicolinate. 2,3,4,5-Tetrahydrodipicolinate + NADP+ + H2O <=> (2S,4S)-4-Hydroxy-2,3,4,5-tetrahydrodipicolinate + NADPH + H+ (R04199, EC 1.17.1.8). Catalysed by 4-hydroxy-tetrahydrodipicolinate reductase: F1D05_35240.
* L-Tyrosine + 4-Hydroxyphenylglyoxylate => L-4-Hydroxyphenylglycine + 3-(4-Hydroxyphenyl)pyruvate. 4-Hydroxyphenylglyoxylate + L-Tyrosine <=> L-4-Hydroxyphenylglycine + 3-(4-Hydroxyphenyl)pyruvate (R06626, EC 2.6.1.103). Catalysed by (S)-3,5-dihydroxyphenylglycine transaminase: F1D05_14900.
* (S)-4-Hydroxymandelate => 4-Hydroxyphenylglyoxylate. (S)-4-Hydroxymandelate + Oxygen <=> 4-Hydroxyphenylglyoxylate + Hydrogen peroxide (R06633, EC 1.1.3.46). Catalysed by 4-hydroxymandelate oxidase: F1D05_14905, F1D05_15510.

## Other genes on the map
* F1D05_22800: aspartate-semialdehyde dehydrogenase [K00133; EC 1.2.1.11]
* F1D05_31935: aspartate-semialdehyde dehydrogenase [K00133; EC 1.2.1.11]

This pathway is Monobactam biosynthesis - Kribbella qitaiheensis.
KEGG pathway kqi00261
Class: Metabolism > Biosynthesis of other secondary metabolites
